One subsystem of Gut microbiome atlas model msp_1652, a genome-scale metabolic model of unclassified Intestinimonas (metagenomic species pangenome msp_1652): 3 reactions.
The model file names no subsystems; reactions are grouped by the subsystem or pathway that their identifiers have in BiGG, VMH, KEGG or MetaCyc, so a group may be only a fragment of its pathway.

reaction | equation | compartment | EC | gene rule | PMID
ATP:pyridoxal 5'-phosphotransferase | ATP + Pyridoxal => ADP + Pyridoxal phosphate | cytosol | 2.7.1.35 | - | -
O-Phospho-4-hydroxy-L-threonine:2-oxoglutarate aminotransferase | 2-Oxoglutarate + 4-(Phosphonooxy)-threonine <=> L-Glutamate + 2-Oxo-3-hydroxy-4-phosphobutanoate | cytosol | 2.6.1.52 | - | -
O-Phospho-4-hydroxy-L-threonine phospho-lyase (adding water) | H2O + 4-(Phosphonooxy)-threonine => Phosphate + H+ + 4-Hydroxy-L-threonine | cytosol | 4.2.3.1 | - | -

Subsystem: Vitamin B6 metabolism